tetrapyrrole biosynthesis II (from glycine) in Pelvetia canaliculata
Subsystem of phaeogem Pelvetia canaliculata, a genome-scale metabolic model of Pelvetia canaliculata. It holds 4 reactions and 12 genes.

- H+ + glycine + succinyl-CoA -> CoA + 5-aminolevulinate + CO2 in the cytosol. Succinyl-CoA:glycine C-succinyl-transferase(decarboxylating), encoded by (P_canaliculata_contig48_17359_1) or (P_canaliculata_contig16045_7491_1).
- 2 5-aminolevulinate -> H+ + 2 H2O + porphobilinogen in the cytosol. 5-Aminolevulinate hydro-lyase(adding 5-aminolevulinate and, encoded by (P_canaliculata_contig1333_4299_1) or (P_canaliculata_contig148_6069_1) or (P_canaliculata_contig9123_23079_1).
- 4 porphobilinogen + H2O -> preuroporphyrinogen + 4 ammonium in the cytosol. Porphobilinogen ammonia-lyase (polymerizing), encoded by (P_canaliculata_contig170941_8638_1) or (P_canaliculata_contig80_21711_1) or (P_canaliculata_contig147982_6063_1).
- preuroporphyrinogen -> uroporphyrinogen-III + H2O in the cytosol. Hydroxymethylbilane hydro-lyase(cyclizing), encoded by (P_canaliculata_contig1900_9587_1) or (P_canaliculata_contig115180_1929_1) or (P_canaliculata_contig166961_8177_1) or (P_canaliculata_contig80_21711_1) or (P_canaliculata_contig6718_20147_1) or (P_canaliculata_contig170941_8638_1) or (P_canaliculata_contig147982_6063_1).